TCA cycle VIII (Chlamydia) in Roseitalea porphyridii
Subsystem of Roseitalea-porphyridii (paromita98/RECONSTRUCTION-OF-GENOME-SCALE-METABOLIC-MODEL), a genome-scale metabolic model of Roseitalea porphyridii. It holds 17 reactions and 11 genes.

- NAD + L-Malate <-> H+ + NADH + Oxaloacetate in the cytosol. (S)-malate:NAD+ oxidoreductase (EC 1.1.1.37), encoded by NZ_CP036532_1_59208_60149.
- 2-Oxoglutarate + L-Aspartate <-> L-Glutamate + Oxaloacetate in the cytosol. L-Aspartate:2-oxoglutarate aminotransferase (EC 2.6.1.1), encoded by NZ_CP036532_1_2778055_2776874 or NZ_CP036532_1_3059299_3058163.
- 2-Oxoglutarate + L-Phenylalanine <-> L-Glutamate + Phenylpyruvate in the cytosol. L-Phenylalanine:2-oxoglutarate aminotransferase (EC 2.6.1.1, 2.6.1.57, 2.6.1.27), encoded by NZ_CP036532_1_2003136_2001997 or NZ_CP036532_1_2778055_2776880 or NZ_CP036532_1_3059299_3058163.
- 2-Oxoglutarate + L-Tyrosine <-> L-Glutamate + p-hydroxyphenylpyruvate in the cytosol. L-Tyrosine:2-oxoglutarate aminotransferase (EC 2.6.1.1), encoded by NZ_CP036532_1_2003136_2001997 or NZ_CP036532_1_2778055_2776874 or NZ_CP036532_1_3059299_3058163.
- 2-Oxoglutarate + L-Cysteine <-> L-Glutamate + Mercaptopyruvate in the cytosol. L-Cysteine:2-oxoglutarate aminotransferase (EC 2.6.1.1), encoded by NZ_CP036532_1_2778055_2776874 or NZ_CP036532_1_3059299_3058163.
- 2-Oxoglutarate + L-Cysteate <-> L-Glutamate + 3-Sulfopyruvate in the cytosol. L-Cysteate:2-oxoglutarate aminotransferase (EC 2.6.1.1), encoded by NZ_CP036532_1_2778055_2776874 or NZ_CP036532_1_3059299_3058163.
- 2-Oxoglutarate + 3-Sulfinoalanine <-> L-Glutamate + 3-Sulfinopyruvate in the cytosol. 3-Sulfino-L-alanine:2-oxoglutarate aminotransferase (EC 2.6.1.1), encoded by NZ_CP036532_1_2778055_2776874 or NZ_CP036532_1_3059299_3058163.
- 2-Oxoglutarate + (2S,4R)-2-amino-4-hydroxypentanedioate <-> L-Glutamate + (2R)-2-hydroxy-4-oxopentanedioate in the cytosol. L-erythro-4-Hydroxyglutamate:2-oxoglutarate aminotransferase (EC 2.6.1.1), encoded by NZ_CP036532_1_2778055_2776874 or NZ_CP036532_1_3059299_3058163.
- L-Malate <-> H2O + Fumarate in the cytosol. (S)-malate hydro-lyase (fumarate-forming) (EC 4.2.1.2), encoded by NZ_CP036532_1_2222464_2224083 or NZ_CP036532_1_480762_482141.
- Fumarate + Menaquinol 8 -> Succinate + Menaquinone 8 in the cytosol. fumarate reductase (EC 1.3.5.1), encoded by NZ_CP036532_1_3395748_3395062 or NZ_CP036532_1_3399577_3397775.
- ATP + CoA + Succinate <-> Phosphate + ADP + Succinyl-CoA in the cytosol. Succinate:CoA ligase (ADP-forming) (EC 6.2.1.5), encoded by NZ_CP036532_1_60803_61987 and NZ_CP036532_1_62009_62893.
- Succinate + Ubiquinone-8 -> Fumarate + Ubiquinol-8 in the cytosol. fumarate reductase complex (i.e. FRD, involved in anaerobic respiration, repressed in aerobic respiration) (EC 1.3.5.1), encoded by NZ_CP036532_1_3395748_3395062 or NZ_CP036532_1_3399577_3397775.
- Fumarate + 2-Demethylmenaquinol 8 -> Succinate + 2-Demethylmenaquinone 8 in the cytosol. fumarate reductase (EC 1.3.5.1), encoded by NZ_CP036532_1_3395748_3395062 or NZ_CP036532_1_3399577_3397775.
- Succinate + Ubiquinone-6 -> Fumarate + Ubiquinol-6 in the cytosol. Succinic dehydrogenase (EC 1.3.5.1), encoded by NZ_CP036532_1_3395748_3395062 or NZ_CP036532_1_3399577_3397775.
- Fumarate [cytosol] + mql7 [extracellular space] <-> Succinate [cytosol] + Menaquinone 7 [extracellular space]. succinate dehydrogenase (menaquinol 7:0 proton) (EC 1.3.5.1), encoded by NZ_CP036532_1_3395748_3395062 or NZ_CP036532_1_3399577_3397775.
- Fumarate [cytosol] + methymenaquinol 7 [extracellular space] -> Succinate [cytosol] + methylmenaquinone 7 [extracellular space]. succinate dehydrogenase (methylmenaquinol 7: 0proton) (EC 1.3.5.1), encoded by NZ_CP036532_1_3395748_3395062 or NZ_CP036532_1_3399577_3397775.
- H+ + ATP + CoA + Itaconate <-> Phosphate + ADP + Itaconyl-CoA in the cytosol. Itaconate:CoA ligase (ADP-forming) (EC 6.2.1.5), encoded by NZ_CP036532_1_60803_61987 and NZ_CP036532_1_62009_62893.

Genes: NZ_CP036532_1_59208_60149, NZ_CP036532_1_2778055_2776874, NZ_CP036532_1_3059299_3058163, NZ_CP036532_1_60803_61987, NZ_CP036532_1_62009_62893, NZ_CP036532_1_2003136_2001997, NZ_CP036532_1_2778055_2776880, NZ_CP036532_1_2222464_2224083, NZ_CP036532_1_480762_482141, NZ_CP036532_1_3395748_3395062, NZ_CP036532_1_3399577_3397775